# Butanoate metabolism - Pseudomonas graminis
KEGG pathway pgg00650
Organism: Pseudomonas graminis (Prokaryotes > Bacteria > other Gammaproteobacteria > Pseudomonas)
Projected from a reference pathway through KEGG orthologs, so not all of it need apply to this organism.
Class: Metabolism > Carbohydrate metabolism

GABA (gamma-Aminobutyrate) shunt (module M00027, partly present):
1) L-Glutamate => 4-Aminobutanoate. Reaction R00261. No gene is listed for this step.
2) 4-Aminobutanoate <=> Succinate semialdehyde. 4-Aminobutanoate + 2-Oxoglutarate <=> Succinate semialdehyde + L-Glutamate (R01648, EC 2.6.1.19). Catalysed by 4-aminobutyrate aminotransferase / (S)-3-amino-2-methylpropionate transaminase / 5-aminovalerate transaminase: FX982_04859; 5-aminovalerate/4-aminobutyrate aminotransferase: FX982_01365.
3) Succinate semialdehyde => Succinate. Succinate semialdehyde + NAD+ + H2O <=> Succinate + NADH + H+ (R00713, EC 1.2.1.16, 1.2.1.24). Catalysed by succinate-semialdehyde dehydrogenase / glutarate-semialdehyde dehydrogenase: FX982_01366, FX982_04553, FX982_04864; succinate-semialdehyde dehydrogenase: FX982_02643. Alternatively: Succinate semialdehyde + NADP+ + H2O <=> Succinate + NADPH + H+ (R00714, EC 1.2.1.16, 1.2.1.79). Catalysed by succinate-semialdehyde dehydrogenase / glutarate-semialdehyde dehydrogenase: FX982_01366, FX982_04553, FX982_04864; succinate-semialdehyde dehydrogenase: FX982_02643.

Ketone body biosynthesis, acetyl-CoA => acetoacetate/3-hydroxybutyrate/acetone (module M00088, partly present):
1) Acetyl-CoA <=> Acetoacetyl-CoA. 2 Acetyl-CoA <=> CoA + Acetoacetyl-CoA (R00238, EC 2.3.1.9). Catalysed by acetyl-CoA C-acetyltransferase: FX982_00860, FX982_02130, FX982_03180, FX982_04074, FX982_04852.
2) Acetoacetyl-CoA + Acetyl-CoA => (S)-3-Hydroxy-3-methylglutaryl-CoA. Reaction R01978. No gene is listed for this step.
3) (S)-3-Hydroxy-3-methylglutaryl-CoA => Acetoacetate + Acetyl-CoA. (S)-3-Hydroxy-3-methylglutaryl-CoA <=> Acetyl-CoA + Acetoacetate (R01360, EC 4.1.3.4). Catalysed by hydroxymethylglutaryl-CoA lyase: FX982_04044.
4) Acetoacetate <=> (R)-3-Hydroxybutanoate. (R)-3-Hydroxybutanoate + NAD+ <=> Acetoacetate + NADH + H+ (R01361, EC 1.1.1.30). Catalysed by 3-hydroxybutyrate dehydrogenase: FX982_03741.
5) From the product of step 3: Acetoacetate => Acetone. Reaction R01366. No gene is listed for this step.

Further reactions:
Acetoacetate <=> Acetoacetyl-CoA. Succinyl-CoA + Acetoacetate <=> Succinate + Acetoacetyl-CoA (R00410, EC 2.8.3.5). Catalysed by 3-oxoacid CoA-transferase subunit A: FX982_02970; 3-oxoacid CoA-transferase subunit B: FX982_02969.
Succinate <=> Fumarate. Quinone + Succinate <=> Hydroquinone + Fumarate (R02164, EC 1.3.5.1). Catalysed by succinate dehydrogenase flavoprotein subunit: FX982_03506; succinate dehydrogenase iron-sulfur subunit: FX982_03507; succinate dehydrogenase cytochrome b subunit: FX982_03504; succinate dehydrogenase membrane anchor subunit: FX982_03505.
(R)-Malate <=> Pyruvate. (R)-Malate + NAD+ <=> Pyruvate + CO2 + NADH + H+ (R00215, EC 1.1.1.83). Catalysed by tartrate dehydrogenase/decarboxylase / D-malate dehydrogenase: FX982_04863.
Pyruvate => (S)-2-Acetolactate. (S)-2-Acetolactate + CO2 <=> 2 Pyruvate (R00226, EC 2.2.1.6). Catalysed by acetolactate synthase I/II/III large subunit: FX982_00478, FX982_00834; acetolactate synthase I/III small subunit: FX982_00833.
Crotonoyl-CoA <=> (S)-3-Hydroxybutanoyl-CoA. (S)-3-Hydroxybutanoyl-CoA <=> Crotonoyl-CoA + H2O (R03026, EC 4.2.1.17). Catalysed by enoyl-CoA hydratase: FX982_04073; 3-hydroxyacyl-CoA dehydrogenase / enoyl-CoA hydratase / 3-hydroxybutyryl-CoA epimerase: FX982_03181; 3-hydroxyacyl-CoA dehydrogenase / enoyl-CoA hydratase / 3-hydroxybutyryl-CoA epimerase / enoyl-CoA isomerase: FX982_04582.
(S)-3-Hydroxybutanoyl-CoA <=> Acetoacetyl-CoA. (S)-3-Hydroxybutanoyl-CoA + NAD+ <=> Acetoacetyl-CoA + NADH + H+ (R01975, EC 1.1.1.35). Catalysed by 3-hydroxyacyl-CoA dehydrogenase / enoyl-CoA hydratase / 3-hydroxybutyryl-CoA epimerase: FX982_03181; 3-hydroxyacyl-CoA dehydrogenase / enoyl-CoA hydratase / 3-hydroxybutyryl-CoA epimerase / enoyl-CoA isomerase: FX982_04582.
(S)-3-Hydroxybutanoyl-CoA <=> Acetoacetyl-CoA. (S)-3-Hydroxybutanoyl-CoA + NADP+ <=> Acetoacetyl-CoA + NADPH + H+ (R01976, EC 1.1.1.157). Catalysed by 3-hydroxybutyryl-CoA dehydrogenase: FX982_04853.
(S)-3-Hydroxybutanoyl-CoA <=> (R)-3-Hydroxybutanoyl-CoA (R03276, EC 5.1.2.3). Catalysed by 3-hydroxyacyl-CoA dehydrogenase / enoyl-CoA hydratase / 3-hydroxybutyryl-CoA epimerase: FX982_03181; 3-hydroxyacyl-CoA dehydrogenase / enoyl-CoA hydratase / 3-hydroxybutyryl-CoA epimerase / enoyl-CoA isomerase: FX982_04582.
(R)-3-Hydroxybutanoyl-CoA <=> Crotonoyl-CoA. (R)-3-Hydroxybutanoyl-CoA <=> Crotonoyl-CoA + H2O (R03027, EC 4.2.1.55). Catalysed by 3-hydroxybutyryl-CoA dehydratase: FX982_00311.
Maleic acid <=> Fumarate (R01087, EC 5.2.1.1). Catalysed by maleate isomerase: FX982_00974.
2-Hydroxyglutarate <=> 2-Hydroxyglutaryl-CoA. Acetyl-CoA + 2-Hydroxyglutarate <=> Acetate + 2-Hydroxyglutaryl-CoA (R04000, EC 2.8.3.12). Catalysed by glutaconate CoA-transferase, subunit A: FX982_00490; glutaconate CoA-transferase, subunit B: FX982_00489.
Succinyl-CoA <=> Succinate. Succinyl-CoA + Acetate <=> Acetyl-CoA + Succinate (R10343, EC 2.8.3.18). Catalysed by succinyl-CoA:acetate CoA-transferase: FX982_01401.
